ATP-dependent chromatin remodeling - Myotis daubentonii (Daubenton's bat)
KEGG pathway mdt03082
Organism: Myotis daubentonii (Daubenton's bat) (Eukaryotes > Animals > Mammals > Chiroptera)
The steps and any description are KEGG's general ones. This genome's genes are matched to them by orthology.
Class: Genetic Information Processing > Chromosome

[Genes]
* POLE3 (132212283): DNA polymerase epsilon subunit 3 [K02326; EC 2.7.7.7]
* RUVBL1 (132239837): RuvB-like protein 1 [K04499; EC 5.6.2.4]
* UCHL5 (132222436): ubiquitin carboxyl-terminal hydrolase L5 [K05610; EC 3.4.19.12]
* ACTG1 (132219202): actin, cytoplasmic 2 [K05692]
* ACTB (132236028): actin, cytoplasmic 1 [K05692]
* HDAC1 (132231369): histone deacetylase 1/2 [K06067; EC 3.5.1.98]
* HDAC2 (132236977): histone deacetylase 1/2 [K06067; EC 3.5.1.98]
* 132241130: histone deacetylase 1/2 [K06067; EC 3.5.1.98]
* TRRAP (132235605): transformation/transcription domain-associated protein [K08874]
* YY2 (132225234): transcription factor YY [K09201]
* YY1 (132229768): transcription factor YY [K09201]
* RBBP4 (132231362): histone-binding protein RBBP4 [K10752]
* 132213010: histone H2A.Z-like [K11251]
* 132213068: histone H2A.Z-like [K11251]
* H2AZ1 (132215796): histone H2A.Z [K11251]
* 132220573: histone H2A type 2-A [K11251]
* 132220845: histone H2A type 1 [K11251]
* 132220847: histone H2A type 1-H [K11251]
* MACROH2A1 (132235668): core histone macro-H2A.1 isoform X1 [K11251]
* KAT5 (132241406): histone acetyltransferase HTATIP [K11304; EC 2.3.1.48]
* EP400 (132222299): E1A-binding protein p400 [K11320; EC 5.6.2.-]
* 132235686: bromodomain-containing protein 8 [K11321]
* EPC2 (132238653): enhancer of polycomb-like protein [K11322]
* EPC1 (132243081): enhancer of polycomb-like protein [K11322]
* DMAP1 (132231190): DNA methyltransferase 1-associated protein 1 [K11324]
* RUVBL2 (132216617): RuvB-like protein 2 [K11338; EC 5.6.2.3]
* MORF4L1 (132222954): mortality factor 4-like protein 1 [K11339]
* ACTL6A (132230133): actin-like protein 6A [K11340]
* YEATS4 (132227921): YEATS domain-containing protein 4 [K11341]
* MORF4L2 (132224471): mortality factor 4-like protein 2 [K11342]
* 132225259: mortality factor 4-like protein 2 [K11342]
* MRGBP (132239154): MRG-binding protein [K11343]
* MEAF6 (132231298): chromatin modification-related protein EAF6 [K11344]
* MBD2 (132240028): methyl-CpG-binding domain protein 2 [K11590]
* SMARCA2 (132211956): SWI/SNF-related matrix-associated actin-dependent regulator of chromatin subfamily A member 2/4 [K11647; EC 5.6.2.-]
* SMARCA4 (132235037): SWI/SNF-related matrix-associated actin-dependent regulator of chromatin subfamily A member 2/4 [K11647; EC 5.6.2.-]
* SMARCB1 (132221992): SWI/SNF-related matrix-associated actin-dependent regulator of chromatin subfamily B member 1 [K11648]
* SMARCC1 (132215915): SWI/SNF-related matrix-associated actin-dependent regulator of chromatin subfamily C [K11649]
* SMARCC2 (132227751): SWI/SNF-related matrix-associated actin-dependent regulator of chromatin subfamily C [K11649]
* SMARCD2 (132218572): SWI/SNF-related matrix-associated actin-dependent regulator of chromatin subfamily D [K11650]
* SMARCD1 (132227571): SWI/SNF-related matrix-associated actin-dependent regulator of chromatin subfamily D [K11650]
* SMARCD3 (132242608): SWI/SNF-related matrix-associated actin-dependent regulator of chromatin subfamily D [K11650]
* SMARCE1 (132218984): SWI/SNF-related matrix-associated actin-dependent regulator of chromatin subfamily E member 1 [K11651]
* 132225102: SWI/SNF-related matrix-associated actin-dependent regulator of chromatin subfamily E member 1 [K11651]
* ACTL6B (132233259): actin-like protein 6B [K11652]
* ARID1A (132231487): AT-rich interactive domain-containing protein 1 [K11653]
* ARID1B (132236754): AT-rich interactive domain-containing protein 1 [K11653]
* SMARCA5 (132235496): SWI/SNF-related matrix-associated actin-dependent regulator of chromatin subfamily A member 5 [K11654; EC 5.6.2.-]
* BAZ1A (132241503): bromodomain adjacent to zinc finger domain protein 1A [K11655]
* CHRAC1 (132219785): chromatin accessibility complex protein 1 [K11656]
* RSF1 (132240759): remodeling and spacing factor 1 [K11657]
* BAZ1B (132233195): bromodomain adjacent to zinc finger domain protein 1B [K11658]
* RBBP7 (132224234): histone-binding protein RBBP7 [K11659]
* MTA3 (132213429): metastasis-associated protein MTA [K11660]
* MTA1 (132228330): metastasis-associated protein MTA [K11660]
* MTA2 (132241543): metastasis-associated protein MTA [K11660]
* SRCAP (132232729): helicase SRCAP/SWR1 [K11661; EC 5.6.2.-]
* ACTR6 (132227131): actin-related protein 6 [K11662]
* ZNHIT1 (132233237): zinc finger HIT domain-containing protein 1 [K11663]
* INO80 (132243048): chromatin-remodeling ATPase INO80 [K11665; EC 5.6.2.-]
* 132234646: INO80 complex subunit C [K11667]
* INO80C (132239963): INO80 complex subunit C [K11667]
* INO80D (132238155): INO80 complex subunit D [K11668]
* NFRKB (132222291): nuclear factor related to kappa-B-binding protein [K11671]
* ACTR5 (132239958): actin-related protein 5 [K11672]
* ACTR8 (132215282): actin-related protein 8 [K11673]
* MCRS1 (132227554): microspherule protein 1 [K11674]
* SMARCA1 (132225103): SWI/SNF-related matrix-associated actin-dependent regulator of chromatin subfamily A member 1 [K11727; EC 5.6.2.-]
* PBRM1 (132215304): protein polybromo-1 [K11757]
* ARID2 (132227487): AT-rich interactive domain-containing protein 2 [K11765]
* DPF2 (132241424): zinc finger protein ubi-d4 [K13196]
* BAZ2A (132227774): bromodomain adjacent to zinc finger domain protein 2A [K15224]
* SS18L1 (132239171): protein SSXT [K15623]
* SS18 (132240065): protein SSXT [K15623]
* BRD9 (132233630): bromodomain-containing protein 9 [K22184]
* PHF10 (132236691): BRG1-associated factor 45A [K22197]
* DPF1 (132216943): zinc finger protein neuro-d4/cer-d4 [K22198]
* DPF3 (132232353): zinc finger protein neuro-d4/cer-d4 [K22198]
* GATAD2B (132220559): transcriptional repressor p66 [K23194]
* GATAD2A (132234763): transcriptional repressor p66 [K23194]
* PHF6 (132225012): PHD finger protein 6 [K23310]
* BCL7A (132222126): B-cell CLL/lymphoma 7 protein [K25605]
* BCL7C (132232727): B-cell CLL/lymphoma 7 protein [K25605]
* BCL7B (132233194): B-cell CLL/lymphoma 7 protein [K25605]
* 132238505: B-cell CLL/lymphoma 7 protein [K25605]
* BICRA (132216665): BRD4-interacting chromatin-remodeling complex-associated protein [K25612]
* CECR2 (132228215): cat eye syndrome critical region protein 2 [K25830]
* CDK2AP1 (132222074): cyclin-dependent kinase 2-associated protein 1 [K26454]
